EMBL GEMs Martelella mediterranea DSM 17316 MACL11: Transport, Outer Membrane Porin
Organism: Martelella mediterranea DSM 17316 MACL11
93 reactions and 4 genes.
The model file names no subsystems; reactions are grouped by the subsystem or pathway that their identifiers have in BiGG, VMH, KEGG or MetaCyc, so a group may be only a fragment of its pathway.

- 2',3'-Cyclic AMP [extracellular space] <=> 2',3'-Cyclic AMP [periplasm]. 23cAMP transport via diffusion (extracellular to periplasm), no gene assigned.
- 2',3'-Cyclic CMP [extracellular space] <=> 2',3'-Cyclic CMP [periplasm]. 23cCMP transport via diffusion (extracellular to periplasm), no gene assigned.
- 2',3'-Cyclic GMP [extracellular space] <=> 2',3'-Cyclic GMP [periplasm]. 23cGMP transport via diffusion (extracellular to periplasm), no gene assigned.
- 2',3'-Cyclic UMP [extracellular space] <=> 2',3'-Cyclic UMP [periplasm]. 23cUMP transport via diffusion (extracellular to periplasm), no gene assigned.
- 3 Hydroxyphenylacetic acid [extracellular space] <=> 3 Hydroxyphenylacetic acid [periplasm]. 3 hydroxyphenylacetic acid transport via diffusion extracellular to periplasm, encoded by WP_018064117.1.
- L-alanine-D-glutamate-meso-2,6-diaminoheptanedioate [extracellular space] <=> L-alanine-D-glutamate-meso-2,6-diaminoheptanedioate [periplasm]. LalaDgluMdap (tripeptide) transport via diffusion (extracellular to periplasm), no gene assigned.
- L-alanine-D-glutamate-meso-2,6-diaminoheptanedioate-D-alanine [extracellular space] <=> L-alanine-D-glutamate-meso-2,6-diaminoheptanedioate-D-alanine [periplasm]. LalaDgluMdapDala (pentapeptide) transport via diffusion (extracellular to periplasm), no gene assigned.
- Acetate [extracellular space] <=> Acetate [periplasm]. Acetate transport via diffusion (extracellular to periplasm), encoded by WP_018067769.1.
- Adenine [extracellular space] <=> Adenine [periplasm]. Adenine transport via diffusion (extracellular to periplasm), no gene assigned.
- L-Arginine [extracellular space] <=> L-Arginine [periplasm]. L-arginine transport via diffusion (extracellular to periplasm), no gene assigned.
- Arsenite [extracellular space] <=> Arsenite [periplasm]. Arsenite transport via diffusion (extracellular to periplasm), no gene assigned.
- L-Aspartate [extracellular space] <=> L-Aspartate [periplasm]. L-aspartate transport via diffusion (extracellular to periplasm), no gene assigned.
- Butanesulfonate [extracellular space] <=> Butanesulfonate [periplasm]. Butanesulfonate transport via diffusion (extracellular to periplasm), encoded by WP_018067769.1.
- Butyrate (n-C4:0) [extracellular space] <=> Butyrate (n-C4:0) [periplasm]. Butyrate transport via diffusion (extracellular to periplasm), encoded by WP_018067769.1.
- Calcium [extracellular space] <=> Calcium [periplasm]. Calcium (Ca+2) transport via diffusion (extracellular to periplasm) (EC 3.6.3.8), encoded by WP_018067769.1.
- Cadmium [extracellular space] <=> Cadmium [periplasm]. Cadmium (Cd+2) transport via diffusion (extracellular to periplasm), encoded by WP_018067769.1.
- Cys-Gly [extracellular space] <=> Cys-Gly [periplasm]. L-Cysteinylglycine transport via diffusion (extracellular to periplasm), no gene assigned.
- Choline [extracellular space] <=> Choline [periplasm]. Choline transport via diffusion (extracellular to periplasm), no gene assigned.
- Cellobiose [extracellular space] <=> Cellobiose [periplasm]. Cellobiose transport transport via diffusion extracellular to periplasm, encoded by WP_018064117.1.
- Cellobiose [periplasm] => Cellobiose [cytosol]. Cellobiose transport via permease, no gene assigned.
- Chloride [extracellular space] <=> Chloride [periplasm]. Chloride (Cl-1) transport via diffusion (extracellular to periplasm), encoded by WP_018067769.1.
- CO2 [extracellular space] <=> CO2 [periplasm]. CO2 transport via diffusion (extracellular to periplasm), encoded by WP_018067769.1.
- Co2+ [extracellular space] <=> Co2+ [periplasm]. Cobalt (Co+2) transport via diffusion (extracellular to periplasm), encoded by WP_018067769.1.
- L-Carnitine [extracellular space] <=> L-Carnitine [periplasm]. L-carnitine transport via diffusion (extracellular to periplasm), no gene assigned.
- Cu2+ [extracellular space] <=> Cu2+ [periplasm]. Copper (Cu+2) transport via diffusion (extracellular to periplasm), encoded by WP_018067769.1.
- Cu+ [extracellular space] <=> Cu+ [periplasm]. Copper (Cu+1) transport via diffusion (extracellular to periplasm), encoded by WP_018067769.1.
- D-Alanine [extracellular space] <=> D-Alanine [periplasm]. D-Alanine transport via diffusion (extracellular to periplasm), no gene assigned.
- D Arabinose [extracellular space] <=> D Arabinose [periplasm]. D-arabinose transport via diffusion (extracellular to periplasm), encoded by WP_018064117.1.
- Decanoate (n-C10:0) [extracellular space] <=> Decanoate (n-C10:0) [periplasm]. Decanoate transport via diffusion (extracellular to periplasm), no gene assigned.
- Ethanesulfonate [extracellular space] <=> Ethanesulfonate [periplasm]. Ethanesulfonate transport via diffusion (extracellular to periplasm), encoded by WP_018067769.1.
- Ethanol [extracellular space] <=> Ethanol [periplasm]. Ethanol transport via diffusion (extracellular to periplasm), encoded by WP_018067769.1.
- Fe2+ [extracellular space] <=> Fe2+ [periplasm]. Iron (II) transport via diffusion (extracellular to periplasm), encoded by WP_018067769.1.
- Fe3+ [extracellular space] <=> Fe3+ [periplasm]. Iron (III) transport via diffusion (extracellular to periplasm), encoded by WP_018067769.1.
- Formate [extracellular space] <=> Formate [periplasm]. Formate transport via diffusion (extracellular to periplasm), encoded by WP_018067769.1.
- D-Fructose [extracellular space] <=> D-Fructose [periplasm]. D-fructose transport via diffusion (extracellular to periplasm), no gene assigned.
- Sn-Glycero-3-phosphocholine [extracellular space] <=> Sn-Glycero-3-phosphocholine [periplasm]. Glycero-3-phosphocholine transport via diffusion (extracellular to periplasm), no gene assigned.
- Sn-Glycero-3-phosphoethanolamine [extracellular space] <=> Sn-Glycero-3-phosphoethanolamine [periplasm]. Glycero-3-phosphoethanolamine transport via diffusion (extracellular to periplasm), no gene assigned.
- Sn-Glycero-3-phospho-1-inositol [extracellular space] <=> Sn-Glycero-3-phospho-1-inositol [periplasm]. Glycero-3-phospho-1-inositol transport via diffusion (extracellular to periplasm), no gene assigned.
- Glycerophosphoserine [extracellular space] <=> Glycerophosphoserine [periplasm]. Glycerophosphserine transport via diffusion (extracellular to periplasm), no gene assigned.
- Beta D-Galactose [extracellular space] <=> Beta D-Galactose [periplasm]. Beta D-galactose transport via diffusion (extracellular to periplasm), no gene assigned.
- L-Galactonate [extracellular space] <=> L-Galactonate [periplasm]. L-galactonate transport via diffusion (extracellular to periplasm), no gene assigned.
- D-Galacturonate [extracellular space] <=> D-Galacturonate [periplasm]. D-galacturonate transport via diffusion (extracellular to periplasm), encoded by WP_018067769.1.
- D-Glucose [extracellular space] <=> D-Glucose [periplasm]. Glucose transport via diffusion (extracellular to periplasm), no gene assigned.
- D-Glucuronate [extracellular space] <=> D-Glucuronate [periplasm]. D-glucuronat transport via diffusion (extracellular to periplasm), encoded by WP_018067769.1.
- Glycine betaine [extracellular space] <=> Glycine betaine [periplasm]. Glycine betaine transport via diffusion (extracellular to periplasm), no gene assigned.
- Glycerol 2-phosphate [extracellular space] <=> Glycerol 2-phosphate [periplasm]. Glycerol-2-phosphate transport via diffusion (extracellular to periplasm), no gene assigned.
- Glycerol [extracellular space] <=> Glycerol [periplasm]. Glycerol transport via diffusion (extracellular to periplasm), encoded by WP_018067769.1.
- Glycine [extracellular space] <=> Glycine [periplasm]. Glycine transport via diffusion (extracellular to periplasm), no gene assigned.
- H2O [extracellular space] <=> H2O [periplasm]. H2O transport via diffusion (extracellular to periplasm), encoded by WP_018063651.1 or WP_018067769.1 (can also be spontaneous).
- Hydrogen sulfide [extracellular space] <=> Hydrogen sulfide [periplasm]. H2s transport via diffusion (extracellular to periplasm), no gene assigned.
- H2 [extracellular space] <=> H2 [periplasm]. Hydrogen transport via diffusion (extracellular to periplasm), encoded by WP_018067769.1.
- Hg2+ [extracellular space] <=> Hg2+ [periplasm]. Mercury (Hg+2) transport via diffusion (extracellular to periplasm), no gene assigned.
- L-Histidine [extracellular space] <=> L-Histidine [periplasm]. L-histidine transport via diffusion (extracellular to periplasm), no gene assigned.
- H+ [extracellular space] <=> H+ [periplasm]. Proton transport via diffusion (extracellular to periplasm), encoded by WP_018067769.1.
- Hypoxanthine [extracellular space] <=> Hypoxanthine [periplasm]. Hypoxanthine transport via diffusion (extracellular to periplasm), encoded by WP_018067769.1.
- L-Isoleucine [extracellular space] <=> L-Isoleucine [periplasm]. L-isoleucine transport via diffusion (extracellular to periplasm), encoded by WP_018067769.1.
- Isethionic acid [extracellular space] <=> Isethionic acid [periplasm]. Isethionate transport via diffusion (extracellular to periplasm), encoded by WP_018067769.1.
- Potassium [extracellular space] <=> Potassium [periplasm]. Potassium transport via diffusion (extracellular to periplasm), encoded by WP_018067769.1.
- L-Leucine [extracellular space] <=> L-Leucine [periplasm]. L-leucine transport via diffusion (extracellular to periplasm), encoded by WP_018067769.1.
- L-Lysine [extracellular space] <=> L-Lysine [periplasm]. L-lysine transport via diffusion (extracellular to periplasm), encoded by WP_018067769.1.
- L-Malate [extracellular space] <=> L-Malate [periplasm]. Malate transport via diffusion (extracellular to periplasm), no gene assigned.
- Melibiose [extracellular space] <=> Melibiose [periplasm]. Melibiose transport via diffusion (extracellular to periplasm), no gene assigned.
- Methanol [extracellular space] <=> Methanol [periplasm]. Methanol transport via diffusion (extracellular to periplasm), encoded by WP_018067769.1.
- L-Methionine [extracellular space] <=> L-Methionine [periplasm]. L-methionine transport via diffusion (extracellular to periplasm), no gene assigned.
- Magnesium [extracellular space] <=> Magnesium [periplasm]. Magnesium (Mg+2) transport via diffusion (extracellular to periplasm), encoded by WP_018067769.1.
- Mn2+ [extracellular space] <=> Mn2+ [periplasm]. Manganese (Mn+2) transport via diffusion (extracellular to periplasm), encoded by WP_018067769.1.
- Molybdate [extracellular space] <=> Molybdate [periplasm]. Molybdate transport via diffusion (extracellular to periplasm), encoded by WP_018067769.1.
- Methanesulfonate [extracellular space] <=> Methanesulfonate [periplasm]. Methanesulfonate transport via diffusion (extracellular to periplasm), encoded by WP_018067769.1.
- Sodium [extracellular space] <=> Sodium [periplasm]. Sodium transport via diffusion (extracellular to periplasm), encoded by WP_018067769.1.
- Ammonium [extracellular space] <=> Ammonium [periplasm]. Ammonia transport via diffusion (extracellular to periplasm), encoded by WP_018067769.1 (can also be spontaneous).
- Nickel [extracellular space] <=> Nickel [periplasm]. Nickel transport via diffusion (extracellular to periplasm), encoded by WP_018067769.1.
- Nitrite [extracellular space] <=> Nitrite [periplasm]. Nitrite transport via diffusion (extracellular to periplasm), encoded by WP_018067769.1.
- Nitrate [extracellular space] <=> Nitrate [periplasm]. Nitrate transport via diffusion (extracellular to periplasm), encoded by WP_018067769.1.
- Octanoate (n-C8:0) [extracellular space] <=> Octanoate (n-C8:0) [periplasm]. Octanoate transport via diffusion (extracellular to periplasm), no gene assigned.
- Phosphate [extracellular space] <=> Phosphate [periplasm]. Phosphate transport via diffusion (extracellular to periplasm), encoded by WP_018067769.1.
- Propionate (n-C3:0) [extracellular space] <=> Propionate (n-C3:0) [periplasm]. Propionate transport via diffusion, encoded by WP_018067769.1.
- L-Prolinylglycine [extracellular space] <=> L-Prolinylglycine [periplasm]. L-Prolinylglycine transport via diffusion (extracellular to periplasm), no gene assigned.
- Putrescine [extracellular space] <=> Putrescine [periplasm]. Putrescine transport via diffusion (extracellular to periplasm), no gene assigned.
- Pyruvate [extracellular space] <=> Pyruvate [periplasm]. Pyruvate transport via diffusion (extracellular to periplasm), encoded by WP_018067769.1.
- Raffinose [extracellular space] <=> Raffinose [periplasm]. Raffinose transport transport via diffusion extracellular to periplasm, encoded by WP_018064117.1.
- D-Ribose [extracellular space] <=> D-Ribose [periplasm]. Ribose transport via diffusion (extracellular to periplasm), no gene assigned.
- Sulfite [extracellular space] <=> Sulfite [periplasm]. Sulfite transport via diffusion (extracellular to periplasm), encoded by WP_018067769.1.
- Sulfate [extracellular space] <=> Sulfate [periplasm]. Sulfate transport via diffusion (extracellular to periplasm), encoded by WP_018067769.1.
- Spermidine [extracellular space] <=> Spermidine [periplasm]. Spermidine transport via diffusion (extracellular to periplasm), no gene assigned.
- Sucrose [extracellular space] <=> Sucrose [periplasm]. Sucrose transport transport via diffusion (extracellular to periplasm), no gene assigned.
- Sulfoacetate [extracellular space] <=> Sulfoacetate [periplasm]. Sulfoaceate transport via diffusion (extracellular to periplasm), encoded by WP_018067769.1.
- Taurine [extracellular space] <=> Taurine [periplasm]. Taurine transport via diffusion (extracellular to periplasm), encoded by WP_018067769.1.
- Thiosulfate [extracellular space] <=> Thiosulfate [periplasm]. Thiosulfate transport via diffusion (extracellular to periplasm), encoded by WP_018067769.1.
- Urea [extracellular space] <=> Urea [periplasm]. Urea transport via diffusion (extracellular to periplasm), encoded by WP_026173117.1.
- L-Valine [extracellular space] <=> L-Valine [periplasm]. L-valine transport via diffusion (extracellular to periplasm), encoded by WP_018067769.1.
- Xanthine [extracellular space] <=> Xanthine [periplasm]. Xanthine transport via diffusion (extracellular to periplasm), no gene assigned.
- L-Xylulose [extracellular space] <=> L-Xylulose [periplasm]. L-xylulose transport via diffusion (extracellular to periplasm), no gene assigned.
- Zinc [extracellular space] <=> Zinc [periplasm]. Zinc (Zn+2) transport via diffusion (extracellular to periplasm), encoded by WP_018067769.1.